DNA replication in Penicillium steckii

Class: Genetic information processing. Proteins placed by automatic annotation (unreviewed entries).

Member: ribonucleoside-diphosphate reductase (EC 1.17.4.1). Genes: PENSTE_c012G07900 (A0A1V6T584)
  a 2'-deoxyribonucleoside 5'-diphosphate + [thioredoxin]-disulfide + H2O = a ribonucleoside 5'-diphosphate + [thioredoxin]-dithiol [RHEA:23252]
